Organism: Mycolicibacterium insubricum. Proteins placed by automatic annotation (unreviewed entries).

Sub-pathway: 5-aminolevulinate from L-glutamyl-tRNA(Glu)
Step 1 of 2: glutamyl-tRNA reductase (EC 1.2.1.70). Genes: hemA (BST26_13070, A0A1X0DB90)
  (S)-4-amino-5-oxopentanoate + tRNA(Glu) + NADP(+) = L-glutamyl-tRNA(Glu) + NADPH + H(+) [RHEA:12344]
Step 2 of 2: glutamate-1-semialdehyde 2,1-aminomutase (EC 5.4.3.8). Genes: hemL (BST26_12995, A0A1X0DCX7)
  (S)-4-amino-5-oxopentanoate = 5-aminolevulinate [RHEA:14265]

Sub-pathway: coproporphyrinogen-III from 5-aminolevulinate
Step 1 of 4: porphobilinogen synthase (EC 4.2.1.24). Genes: BST26_13055 (A0A1X0DB97)
  2 5-aminolevulinate = porphobilinogen + 2 H2O + H(+) [RHEA:24064]
Step 4 of 4: uroporphyrinogen decarboxylase (EC 4.1.1.37). Genes: hemE (BST26_05100, A0A1X0DK14)
  uroporphyrinogen III + 4 H(+) = coproporphyrinogen III + 4 CO2 [RHEA:19865]

Pathway: protoporphyrin-IX biosynthesis (porphyrin-containing compound metabolism) in Mycolicibacterium insubricum.
